Organism: Zoysia japonica ssp. nagirizaki
Source: MapMan bin assignment (PLAZA 5.0)

Pyrroline-5-carboxylate synthetase (4):
Zjn_sc00009.1.g06690.1.sm.mkhc, Zjn_sc00012.1.g06050.1.sm.mkhc, Zjn_sc00025.1.g03890.1.sm.mkhc, Zjn_sc00040.1.g05200.1.sm.mkhc

Pyrroline-5-carboxylate reductase (1):
Zjn_sc00034.1.g01380.1.sm.mkhc

MapMan bin: Amino acid metabolism > biosynthesis > glutamate family > glutamate-derived amino acids > proline > main pathway
Identifier: 4.1.1.1.4.1
Parent bin: Amino acid metabolism > biosynthesis > glutamate family > glutamate-derived amino acids > proline
Child terms with annotated genes: Amino acid metabolism > biosynthesis > glutamate family > glutamate-derived amino acids > proline > main pathway > pyrroline-5-carboxylate synthetase (4); Amino acid metabolism > biosynthesis > glutamate family > glutamate-derived amino acids > proline > main pathway > pyrroline-5-carboxylate reductase (1)
